# Streptomycin biosynthesis - Streptomyces cyaneogriseus
KEGG pathway scw00521
Organism: Streptomyces cyaneogriseus (Prokaryotes > Bacteria > Actinomycetota > Streptomyces)
The steps and any description are KEGG's general ones. This genome's genes are matched to them by orthology.
Class: Metabolism > Biosynthesis of other secondary metabolites

## Reactions
dTDP-glucose => dTDP-4-oxo-6-deoxy-D-glucose. dTDP-glucose <=> dTDP-4-oxo-6-deoxy-D-glucose + H2O (R06513, EC 4.2.1.46). Catalysed by dTDP-glucose 4,6-dehydratase: TU94_01610, TU94_26515, TU94_31520.
D-Glucose 1-phosphate <=> D-Glucose 6-phosphate (R08639, EC 5.4.2.2). Catalysed by phosphoglucomutase: TU94_01215.
D-Glucose 6-phosphate <=> 1D-myo-Inositol 3-phosphate (R07324, EC 5.5.1.4). Catalysed by myo-inositol-1-phosphate synthase: TU94_16590.
1D-myo-Inositol 3-phosphate => myo-Inositol. 1D-myo-Inositol 3-phosphate + H2O <=> myo-Inositol + Orthophosphate (R01187, EC 3.1.3.25). Catalysed by myo-inositol-1(or 4)-monophosphatase: TU94_24845.
myo-Inositol => 2,4,6/3,5-Pentahydroxycyclohexanone. myo-Inositol + NAD+ <=> 2,4,6/3,5-Pentahydroxycyclohexanone + NADH + H+ (R01183, EC 1.1.1.18). Catalysed by myo-inositol 2-dehydrogenase / D-chiro-inositol 1-dehydrogenase: TU94_02115, TU94_26905.
D-Glucose => D-Glucose 6-phosphate. ATP + D-Glucose <=> ADP + D-Glucose 6-phosphate (R00299, EC 2.7.1.2). Catalysed by glucokinase: TU94_26930, TU94_09220, TU94_04055, TU94_18255.
